One subsystem of EMBL GEMs Helicobacter pametensis ATCC 51478, a genome-scale metabolic model of Helicobacter pametensis ATCC 51478: 3 reactions and 1 gene.
The model file names no subsystems; reactions are grouped by the subsystem or pathway that their identifiers have in BiGG, VMH, KEGG or MetaCyc, so a group may be only a fragment of its pathway.

1. Fatty acid  CoA ligase  hexadecanoate, EC 6.2.1.3
   ATP + CoA + Hexadecanoate (n-C16:0) → AMP + Palmitoyl-CoA (n-C16:0CoA) + Diphosphate  (cytosol)
   Genes: WP_027327674.1

2. Fatty acid  CoA ligase  hexadecenoate
   ATP + CoA + Hexadecenoate (n-C16:1) → AMP + Hexadecenoyl-CoA (n-C16:1CoA) + Diphosphate  (cytosol)
   Genes: WP_027327674.1

3. Fatty acid  CoA ligase  octadecenoate
   ATP + CoA + Octadecenoate (n-C18:1) → AMP + Octadecenoyl-CoA (n-C18:1CoA) + Diphosphate  (cytosol)
   Genes: WP_027327674.1

Subsystem: Fatty acid activation